stachyose biosynthesis

Organism: Arabidopsis thaliana Ler
Source: LerCyc enzyme list, placed on PMN pathways by enzyme name (computationally predicted pathway/genome database)

Reaction steps:
1. UDP-α-D-galactose + myo-inositol => H+ + galactinol + UDP (EC 2.4.1.123; 2.4.1.123-RXN)
   no enzyme is linked to this step in the database
2. galactinol + sucrose => myo-inositol + raffinose (EC 2.4.1.82; 2.4.1.82-RXN)
   enzyme: raffinose synthase, encoded by GENE-AXX17_AT1G50350, GENE-AXX17_AT5G38110, GENE-AXX17_AT3G52090, GENE-AXX17_AT4G02450, GENE-AXX17_AT5G20230, GENE-AXX17_AT4G01620
3. galactinol + raffinose => myo-inositol + stachyose (EC 2.4.1.67; 2.4.1.67-RXN)
   no enzyme is linked to this step in the database

Genes (6): GENE-AXX17_AT1G50350, GENE-AXX17_AT5G38110, GENE-AXX17_AT3G52090, GENE-AXX17_AT4G02450, GENE-AXX17_AT5G20230, GENE-AXX17_AT4G01620

Identifier: PWY-5337
Synonyms: raffinose biosynthesis
Pathway class: Oligosaccharide Biosynthesis
Evidence in the reference record: experimental
References: PMID 10334866, 11115877, 11846875, 15474032

Summary (from the reference record of this pathway):
General Information: Stachyose and raffinose are two members of the so-called 'raffinose series' of sucrosyl oligosaccharides (also known as raffinose family oligosaccharides, RFOs). Sucrosyl oligosaccharides represent a large portion of primary oligosaccharides in plants (defined as oligosaccharides synthesized by the action of a glycosyl transferase that mediates the transfer of a glycopyranosyl residue to either the glucopyranosyl or fructofuranosyl moiety of sucrose. They are differentiated from secondary oligosaccharides which are generated by the hydrolysis of higher oligosaccharides, polysaccharides or heterosides. For review, see ). Members of the raffinose series occur at least in traces in each plant family; it is one of the most widespread sucrosyl oligosaccharide series in flowering plants and might even be ubiquitous (see for review). This series comprises raffinose, stachyose, verbascose,ajugose (see also ajugose biosynthesis I (galactinol-dependent)) as well as several other compounds with a higher degree of polymerization (DP; the highest is a nonasaccharide; none of these higher-DP oligosaccharides in the series have not yet been named). The sugars of this series consist of α1,6-linked chains of D-galactose attached to the 6-glucosyl position of sucrose. They are synthesized in leaves, roots and tubers. Raffinose is usually found in all parts of the plants including seeds, unless another sucrosyl oligosaccharide series prevails. Stachyose is often the main oligosaccharide in storage organs although variations occur between species. Functionally, these soluble carbohydrates are used for carbon transport and storage by the plant, although they have also been reported as possibly acting as protective agents during maturation of drying seeds and during cold stress [PMID 12223781, 11115899]. Sugars of this series have long been considered as undesirable non-digestible factors that promote flatulence. Recently, however, it has been suggested that they might have beneficial effects on the gut microflora. Moreover, they have been suggested for non-food applications (organ preservation) [PMID 11308150]. Enzymes of the pathway: The first step of the biosynthesis starts with the formation of the unusual galactosyl donor galactinol. The enzyme allowing the formation of this compound is galactinol synthase, which catalyzes the transfer of a galactosyl residue from UDP-galactose onto myo-inositol [UDP-galactose:myo-inositol (1-α-D) galactosyltransferase]. Several enzymes with this activity have been characterized and purified. The only known function of galactinol is in the biosynthesis of RFOs; it has therefore been postulated that galactinol synthase might be the committed and regulatory step for the synthesis of these compounds. The following step consists in the transfer of galactosyl units from galactinol to sucrose to form raffinose, the first RFO of the series. The enzyme catalyzing this reaction is known as raffinose synthase (galactinol:sucrose 6-galactosyltransferase). Stachyose is formed by the additional incorporation of a galactosyl unit to raffinose by a stachyose synthase (galactinol:raffinose 6-galactosyltransferase).
